Organism: Mus musculus (translated from human by orthology)
Evidence: text mining, prediction, high-throughput screens or automatic expansion of pathway diagrams; not curated as such by hand

Text-mined or predicted regulation:
1. Esr1 (Estrogen receptor) induces transcription of [this gene product] [ExTRI, PAZAR, DoRothEA confidence D; PMID 18566133, 20086172, 20197310, 20211987, 21813366, 22430216, 23274518]
2. Fos (Protein c-Fos) induces transcription of [this gene product] [ExTRI; PMID 22430216, 23274518]
3. Hif1a (Hypoxia-inducible factor 1-alpha) induces transcription of [this gene product] [ExTRI; PMID 21266576]
4. Pitx2 (Pituitary homeobox 2) induces transcription of [this gene product] [ExTRI; PMID 18625716]
5. Transcription factors without a cited paper, each regulates transcription of [this gene product]: Arid2, Mbd2, Rbpj, Zhx2 [ReMap, DoRothEA confidence D]; Cebpa, Ctcf, Egr1, Gata3, Hnf4a [PAZAR, DoRothEA confidence D]; Ebf1, Tcf12 [ENCODE-proximal]; Pax5 [JASPAR, ReMap, DoRothEA confidence C]

Target: Gper1
Identifier: Q8BMP4
Protein name: G protein-coupled estrogen receptor 1